Selenocompound metabolism - Thermotoga maritima MSB8
KEGG pathway tmi00450
Organism: Thermotoga maritima MSB8 (Prokaryotes > Bacteria > Thermotogota > Thermotoga)
Derived from the reference map by orthology, which does not show that the pathway is active here.
Class: Metabolism > Metabolism of other amino acids

Reactions:
- L-Selenocysteine => L-Alanine + Hydrogen selenide. L-Selenocysteine + Reduced acceptor <=> Hydrogen selenide + L-Alanine + Acceptor (R03599, EC 4.4.1.16). Catalysed by cysteine desulfurase / selenocysteine lyase: THEMA_07480.
- Selenohomocysteine => L-Selenomethionine. Selenohomocysteine + 5-Methyltetrahydropteroyltri-L-glutamate <=> L-Selenomethionine + Tetrahydropteroyltri-L-glutamate (R09365, EC 2.1.1.13, 2.1.1.14). Catalysed by 5-methyltetrahydrofolate--homocysteine methyltransferase: THEMA_03385; 5-methyltetrahydropteroyltriglutamate--homocysteine methyltransferase: THEMA_07905.
- L-Selenomethionine => Selenomethionyl-tRNA(Met). ATP + L-Selenomethionine + tRNA(Met) <=> AMP + Diphosphate + Selenomethionyl-tRNA(Met) (R04773, EC 6.1.1.10). Catalysed by methionyl-tRNA synthetase: THEMA_08930.
- Selenite => Hydrogen selenide. Hydrogen selenide + 3 NADP+ + 3 H2O <=> Selenite + 3 NADPH + 5 H+ (R03596, EC 1.8.1.9). Catalysed by thioredoxin reductase (NADPH): THEMA_00290, THEMA_04135.
- Methylselenic acid => Methaneselenol. 2 NADPH + 2 H+ + Methylselenic acid <=> 2 NADP+ + 2 H2O + Methaneselenol (R09372, EC 1.8.1.9). Catalysed by thioredoxin reductase (NADPH): THEMA_00290, THEMA_04135.
